# Diterpenoid biosynthesis - Corylus avellana (European hazelnut)
KEGG pathway cave00904
Organism: Corylus avellana (European hazelnut) (Eukaryotes > Plants > Eudicots > Birch family)
Projected from a reference pathway through KEGG orthologs, so not all of it need apply to this organism.
Class: Metabolism > Metabolism of terpenoids and polyketides

Gibberellin A12 biosynthesis, plants, GAPP => GA12 (module M00927, complete in this genome)
1. Geranylgeranyl diphosphate <=> ent-Copalyl diphosphate (R02068, EC 5.5.1.13). Catalysed by ent-copalyl diphosphate synthase: 132170193, GA1 (132170321), 132171730.
2. ent-Copalyl diphosphate => ent-Kaurene. ent-Copalyl diphosphate <=> ent-Kaurene + Diphosphate (R05092, EC 4.2.3.19). Catalysed by ent-kaurene synthase: GA2 (132176499).
3. ent-Kaurene => Kaur-16-en-18-ol. ent-Kaurene + [Reduced NADPH---hemoprotein reductase] + Oxygen <=> Kaur-16-en-18-ol + [Oxidized NADPH---hemoprotein reductase] + H2O (R06291, EC 1.14.14.86). Catalysed by ent-kaurene oxidase: GA3 (132185887).
4. Kaur-16-en-18-ol => Kaur-16-en-18-al. Kaur-16-en-18-ol + [Reduced NADPH---hemoprotein reductase] + Oxygen <=> Kaur-16-en-18-al + [Oxidized NADPH---hemoprotein reductase] + 2 H2O (R06292, EC 1.14.14.86). Catalysed by ent-kaurene oxidase: GA3.
5. Kaur-16-en-18-al => Kaur-16-en-18-oic acid. Kaur-16-en-18-al + [Reduced NADPH---hemoprotein reductase] + Oxygen <=> Kaur-16-en-18-oic acid + [Oxidized NADPH---hemoprotein reductase] + H2O (R06293, EC 1.14.14.86). Catalysed by ent-kaurene oxidase: GA3.
6. Kaur-16-en-18-oic acid => ent-7alpha-Hydroxykaur-16-en-19-oic acid. Kaur-16-en-18-oic acid + [Reduced NADPH---hemoprotein reductase] + Oxygen <=> ent-7alpha-Hydroxykaur-16-en-19-oic acid + [Oxidized NADPH---hemoprotein reductase] + H2O (R06294, EC 1.14.14.107). Catalysed by ent-kaurenoic acid monooxygenase: 132176212, 132168004, 132161623, 132162420, 132162422, 132162428.
7. ent-7alpha-Hydroxykaur-16-en-19-oic acid => Gibberellin A12 aldehyde. ent-7alpha-Hydroxykaur-16-en-19-oic acid + [Reduced NADPH---hemoprotein reductase] + Oxygen <=> Gibberellin A12 aldehyde + [Oxidized NADPH---hemoprotein reductase] + 2 H2O (R06295, EC 1.14.14.107). Catalysed by ent-kaurenoic acid monooxygenase: 132176212, 132168004, 132161623, 132162420, 132162422, 132162428.
8. Gibberellin A12 aldehyde => Gibberellin A12. Gibberellin A12 aldehyde + [Reduced NADPH---hemoprotein reductase] + Oxygen <=> Gibberellin A12 + [Oxidized NADPH---hemoprotein reductase] + H2O (R06297, EC 1.14.14.107). Catalysed by ent-kaurenoic acid monooxygenase: 132176212, 132168004, 132161623, 132162420, 132162422, 132162428.

Gibberellin A4/A1 biosynthesis, plants, GA12/GA53 => GA4/GA1 (module M00928, complete in this genome)
1. Gibberellin A12 => Gibberellin A15 open lactone. Gibberellin A12 + 2-Oxoglutarate + Oxygen <=> Gibberellin A15 open lactone + Succinate + CO2 (R06322, EC 1.14.11.12). Catalysed by gibberellin-44 dioxygenase: 132188021, 132166342, GA20OX2 (132181201), 132184884.
2. Gibberellin A15 open lactone => Gibberellin A24. Gibberellin A15 open lactone + 2-Oxoglutarate + Oxygen <=> Gibberellin A24 + Succinate + CO2 + H2O (R06323, EC 1.14.11.12). Catalysed by gibberellin-44 dioxygenase: 132188021, 132166342, GA20OX2, 132184884.
3. Gibberellin A24 => Gibberellin A9. Gibberellin A24 <=> Gibberellin A9 + CO2 (R06326, EC 1.14.11.12). Catalysed by gibberellin-44 dioxygenase: 132188021, 132166342, GA20OX2, 132184884.
4. Gibberellin A9 => Gibberellin A4. Gibberellin A9 + 2-Oxoglutarate + Oxygen <=> Gibberellin A4 + Succinate + CO2 (R06336, EC 1.14.11.15). Catalysed by gibberellin 3beta-dioxygenase: 132187969, GA3OX3 (132165166), 132190369.
5. New starting compound: Gibberellin A53 => Gibberellin A44 diacid. Gibberellin A53 + 2-Oxoglutarate + Oxygen <=> Gibberellin A44 diacid + Succinate + CO2 (R05097, EC 1.14.11.12). Catalysed by gibberellin-44 dioxygenase: 132188021, 132166342, GA20OX2, 132184884.
6. Gibberellin A44 diacid => Gibberellin A19. Gibberellin A44 diacid + 2-Oxoglutarate + Oxygen <=> Gibberellin A19 + Succinate + CO2 + H2O (R03806, EC 1.14.11.12). Catalysed by gibberellin-44 dioxygenase: 132188021, 132166342, GA20OX2, 132184884.
7. Gibberellin A19 => Gibberellin A20. Gibberellin A19 + 2 2-Oxoglutarate + 2 Oxygen <=> Gibberellin A20 + 3 CO2 + 2 Succinate + H2O (R03807, EC 1.14.11.12). Catalysed by gibberellin-44 dioxygenase: 132188021, 132166342, GA20OX2, 132184884.
8. Gibberellin A20 => Gibberellin A1. Gibberellin A20 + 2-Oxoglutarate + Oxygen <=> Gibberellin A1 + Succinate + CO2 (R03009, EC 1.14.11.15). Catalysed by gibberellin 3beta-dioxygenase: 132187969, GA3OX3, 132190369.

Further reactions
- Geranylgeranyl diphosphate <=> (E,E)-Geranyllinalool. Geranylgeranyl diphosphate + H2O <=> (E,E)-Geranyllinalool + Diphosphate (R10533, EC 4.2.3.144). Catalysed by geranyllinalool synthase: 132168887, 132169898.
- (E,E)-Geranyllinalool <=> (E,E)-4,8,12-Trimethyltrideca-1,3,7,11-tetraene. (E,E)-Geranyllinalool + [Reduced NADPH---hemoprotein reductase] + Oxygen <=> (E,E)-4,8,12-Trimethyltrideca-1,3,7,11-tetraene + But-3-en-2-one + [Oxidized NADPH---hemoprotein reductase] + 2 H2O (R10562, EC 1.14.14.58). Catalysed by trimethyltridecatetraene/dimethylnonatriene synthase: 132189406, 132189652, 132186240.
- ent-7alpha-Hydroxykaur-16-en-19-oic acid => 6beta,7beta-Dihydroxykaurenoic acid. ent-7alpha-Hydroxykaur-16-en-19-oic acid + [Reduced NADPH---hemoprotein reductase] + Oxygen <=> 6beta,7beta-Dihydroxykaurenoic acid + [Oxidized NADPH---hemoprotein reductase] + H2O (R06296, EC 1.14.14.107). Catalysed by ent-kaurenoic acid monooxygenase: 132176212, 132168004, 132161623, 132162420, 132162422, 132162428.
- Gibberellin A4 => Gibberellin A34. Gibberellin A4 + 2-Oxoglutarate + Oxygen <=> Gibberellin A34 + Succinate + CO2 (R06338, EC 1.14.11.13). Catalysed by gibberellin 2beta-dioxygenase: 132175980, 132176248, 132176331, 132176677, 132176909, 132190034, 132190067, 132190346, 132167177, 132191584, 132169174, ATGA2OX3 (132172017), GA2OX8 (132172699), 132172782, 132172817, 132173620, 132173621.
- Gibberellin A34 <=> Gibberellin A34-catabolite (R06342, EC 1.14.11.13). Catalysed by gibberellin 2beta-dioxygenase: 132175980, 132176248, 132176331, 132176677, 132176909, 132190034, 132190067, 132190346, 132167177, 132191584, 132169174, ATGA2OX3, GA2OX8, 132172782, 132172817, 132173620, 132173621.
- Gibberellin A1 => Gibberellin A8. Gibberellin A1 + 2-Oxoglutarate + Oxygen <=> Gibberellin A8 + Succinate + CO2 (R03008, EC 1.14.11.13). Catalysed by gibberellin 2beta-dioxygenase: 132175980, 132176248, 132176331, 132176677, 132176909, 132190034, 132190067, 132190346, 132167177, 132191584, 132169174, ATGA2OX3, GA2OX8, 132172782, 132172817, 132173620, 132173621.
- Gibberellin A8 <=> Gibberellin A8-catabolite (R06345, EC 1.14.11.13). Catalysed by gibberellin 2beta-dioxygenase: 132175980, 132176248, 132176331, 132176677, 132176909, 132190034, 132190067, 132190346, 132167177, 132191584, 132169174, ATGA2OX3, GA2OX8, 132172782, 132172817, 132173620, 132173621.
- Gibberellin A20 => Gibberellin A29. Gibberellin A20 + 2-Oxoglutarate + Oxygen <=> Gibberellin A29 + Succinate + CO2 (R03809, EC 1.14.11.13). Catalysed by gibberellin 2beta-dioxygenase: 132175980, 132176248, 132176331, 132176677, 132176909, 132190034, 132190067, 132190346, 132167177, 132191584, 132169174, ATGA2OX3, GA2OX8, 132172782, 132172817, 132173620, 132173621.
- Gibberellin A29 <=> Gibberellin A29-catabolite (R06344, EC 1.14.11.13). Catalysed by gibberellin 2beta-dioxygenase: 132175980, 132176248, 132176331, 132176677, 132176909, 132190034, 132190067, 132190346, 132167177, 132191584, 132169174, ATGA2OX3, GA2OX8, 132172782, 132172817, 132173620, 132173621.
- Gibberellin A9 => Gibberellin A51. Gibberellin A9 + 2-Oxoglutarate + Oxygen <=> Gibberellin A51 + Succinate + CO2 (R06337, EC 1.14.11.13). Catalysed by gibberellin 2beta-dioxygenase: 132175980, 132176248, 132176331, 132176677, 132176909, 132190034, 132190067, 132190346, 132167177, 132191584, 132169174, ATGA2OX3, GA2OX8, 132172782, 132172817, 132173620, 132173621.
- Gibberellin A51 <=> Gibberellin A51-catabolite (R06343, EC 1.14.11.13). Catalysed by gibberellin 2beta-dioxygenase: 132175980, 132176248, 132176331, 132176677, 132176909, 132190034, 132190067, 132190346, 132167177, 132191584, 132169174, ATGA2OX3, GA2OX8, 132172782, 132172817, 132173620, 132173621.

Modules complete in this genome
- Gibberellin A12 biosynthesis, plants, GAPP => GA12 (M00927)
- Gibberellin A4/A1 biosynthesis, plants, GA12/GA53 => GA4/GA1 (M00928)
